Lipids in Dietzia alimentaria 72
Subsystem of EMBL GEMs Dietzia alimentaria 72, a genome-scale metabolic model of Dietzia alimentaria 72. It holds 5 reactions and 6 genes.
The model file names no subsystems; reactions are grouped by the subsystem or pathway that their identifiers have in BiGG, VMH, KEGG or MetaCyc, so a group may be only a fragment of its pathway.

reaction | equation | compartment | EC | gene rule | PMID
Acetyl CoA C acyltransferase  decanoyl CoA | Acetyl-CoA + Decanoyl CoA <=> 3-Oxododecanoyl-CoA + CoA | cytosol | 2.3.1.16 | WP_010541310.1 | -
Acetyl CoA C acyltransferase  dodecanoyl CoA | Acetyl-CoA + Dodecanoyl CoA n C120CoA <=> 3-Oxotetradecanoyl-CoA + CoA | cytosol | - | WP_010541310.1 | -
Acyl CoA dehydrogenase  2 methylbutnoyl CoA | O2 + 2 2-Methylbutanoyl-CoA => 2 H2O + 2 Trans-2-Methylbut-2-enoyl-CoA | cytosol | 1.3.99.2 | WP_010540224.1 or WP_010540554.1 or WP_010542288.1 | -
Acyl CoA dehydrogenase  decanoyl CoA | NAD+ + Decanoyl CoA <=> Trans-Dec-2-enoyl-CoA + H+ + NADH | cytosol | 1.1.1, 1.3.99.3 | WP_010540312.1 or WP_010542027.1 | -
Acyl CoA dehydrogenase  dodecanoyl CoA | NAD+ + Dodecanoyl CoA n C120CoA <=> H+ + NADH + Trans Dodec 2 enoyl CoA | cytosol | - | WP_010540312.1 or WP_010542027.1 | -